Organism: Sequoiadendron giganteum
Source: MapMan bin assignment (PLAZA 5.0)

Genes assigned to this bin (1):
- SEGI_16743

MapMan bin: Vesicle trafficking > post-Golgi trafficking > clathrin coated vesicle (CCV) machinery > AP-3 cargo adaptor complex > small subunit sigma (AP3S)
Identifier: 22.3.1.4.4
Parent bin: Vesicle trafficking > post-Golgi trafficking > clathrin coated vesicle (CCV) machinery > AP-3 cargo adaptor complex
